Organism: Canis familiaris

Inferred computationally, by protein orthology, from the curated human pathway; names of forms and residue numbers follow that pathway's proteins.

Steps in order:

Step 1. MMACHC dealkylates RCbl
Inputs: MMACHC + GSH + RCbl
Outputs: H+ + R-GSH + MMACHC:cob(I)alamin
Location: cytosol
Enzyme or catalyst: MMACHC, transferase activity, transferring alkyl or aryl (other than methyl) groups (EC 2.5, 2.5.1)
Where:
  GSH = glutathionate(1-)
  RCbl = R-cob(III)alamin
  R-GSH = S-substituted glutathione(1-)
  MMACHC:cob(I)alamin = complex of MMACHC, B12s
  B12s = cob(I)alamin(1-)
References, PMID: 19447654, 21697092, 19801555, 16311595
Follows, from another pathway: ABCD4:LMBRD1 transports RCbl from lysosomal lumen to cytosol
Next: step 2

Step 2. 2 cob(I)alamin + H(+) + NAD(+) => 2 cob(II)alamin + NADH
Inputs: H+ + NAD + 2 MMACHC:cob(I)alamin
Outputs: NADH + 2 MMACHC:cob(II)alamin
Location: cytosol
Enzyme or catalyst: Protein, oxidoreductase activity (EC 1)
Where:
  MMACHC:cob(II)alamin = complex of MMACHC, B12r
  B12r = cob(II)alamin
References, PMID: 33797888, 4390543
Next: step 4

Step 3. MMACHC decyanates CNCbl
Inputs: 2 MMACHC + H+ + 2 CNCbl + NADPH
Outputs: 2 MMACHC:cob(II)alamin + NADP+ + 2 HCN
Location: cytosol
Enzyme or catalyst: MMACHC, cyanocobalamin reductase (cyanide-eliminating) (NADP+) activity (EC 1.16.1.6)
Where:
  CNCbl = cyanocob(III)alamin
  HCN = hydrogen cyanide
References, PMID: 20657474, 21697092, 18779575
Follows, from another pathway: ABCD4:LMBRD1 transports RCbl from lysosomal lumen to cytosol
Next: step 4

Step 4. MMACHC:cob(II)alamin binds MMADHC
Inputs: MMADHC + MMACHC:cob(II)alamin
Outputs: MMACHC:MMADHC:cob(II)alamin
Location: cytosol
Enzyme or catalyst: MMADHC, molecular carrier activity
Where:
  MMACHC:MMADHC:cob(II)alamin = complex of MMADHC, MMACHC:cob(II)alamin
References, PMID: 33797888, 23270877, 21071249, 22832074, 18385497
Next: step 9, step 5

Step 5. cob(II)alamin is transferred from MMACHC:MMADHC:cob(II)alamin to MTRR:MTR
Inputs: MMACHC:MMADHC:cob(II)alamin + MTRR:MTR
Outputs: MMACHC + MMADHC + MTRR:MTR:cob(II)alamin
Location: cytosol
Enzyme or catalyst: MTRR:MTR, molecular carrier activity (active unit: MTRR)
Where:
  MTRR:MTR = complex of MTR:Zn2+, MTRR:FMN:FAD
  MTR:Zn2+ = complex of Zn2+, MTR
  MTRR:FMN:FAD = complex of MTRR, FAD(3-), FMN
  MTRR:MTR:cob(II)alamin = complex of MTRR:MTR, B12r
References, PMID: 17892308, 33797888, 23270877, 17477549, 21071249, 19243433, 22832074
Next: step 6

Step 6. MTRR reduces cob(II)alamin to meCbl
Inputs: 2 SAM + 2 MTRR:MTR:cob(II)alamin + NADPH
Outputs: H+ + 2 SAH + NADP+ + 2 MTRR:MTR:MeCbl
Location: cytosol
Enzyme or catalyst: MTRR:MTR:cob(II)alamin, [methionine synthase] reductase (NADPH) activity (active unit: MTRR:FMN:FAD) (EC 1.16.1.8)
Where:
  SAM = S-adenosyl-L-methionine zwitterion
  SAH = S-adenosyl-L-homocysteine zwitterion
  MTRR:MTR:MeCbl = complex of MTRR:FMN:FAD, MTR:Zn2+:MeCbl
  MTR:Zn2+:MeCbl = complex of Zn2+, MeCbl, MTR
  MeCbl = methylcobalamin
References, PMID: 17892308, 17477549, 12375236, 19243433, 10444342, 10978155, 10484769
Next: step 7

Step 7. Methionine is reformed
Inputs: HCYS + MTRR:MTR:MeCbl
Outputs: MTRR:MTR:cob(I)alamin + L-Met
Location: cytosol
Enzyme or catalyst: MTRR:MTR:MeCbl, methionine synthase activity (active unit: MTR) (EC 2.1.1.13)
Where:
  HCYS = L-homocysteine zwitterion
  MTRR:MTR:cob(I)alamin = complex of MTRR:FMN:FAD, MTR:Zn2+:cob(I)alamin
  MTR:Zn2+:cob(I)alamin = complex of B12s, Zn2+, MTR
  L-Met = L-methionine zwitterion
References, PMID: 10978155, 8968737
Follows, from another pathway: FPGS-2 transforms 5-methyl-THF to 5-methyl-THFPG; MTHFR dimer reduces 5,10-methylene-THFPG to 5-methyl-THFPG; AHCY:NAD+ tetramer hydrolyses AdoHcy
Next: step 8
Leads on, in another pathway, to: MAT1A multimers transfer Ado from ATP to L-Met

Step 8. MTR transfers CH3 group from 5-methyl-THF to cob(I)alamin
Inputs: MTRR:MTR:cob(I)alamin + 5-methyl-THF
Outputs: THF + MTRR:MTR:MeCbl
Location: cytosol
Enzyme or catalyst: MTRR:MTR:cob(I)alamin, methionine synthase activity (active unit: MTR) (EC 2.1.1.13)
Where:
  5-methyl-THF = (6S)-5-methyltetrahydrofolate(2-)
  THF = (6S)-5,6,7,8-tetrahydrofolate(2-)
References, PMID: 8968737

Step 9. MMADHC targets cytosolic cob(II)alamin for entry to mitochondria
Inputs: MMACHC:MMADHC:cob(II)alamin [cytosol]
Outputs: MMACHC [cytosol] + MMADHC [cytosol] + B12r [mitochondrial matrix]
Enzyme or catalyst: MMACHC:MMADHC:cob(II)alamin [cytosol], molecular carrier activity (active unit: MMADHC)
References, PMID: 33797888, 22156578, 18385497
Next: step 10

Step 10. MMAB adenosylates cob(I)alamin
Inputs: FADH2 + 2 ATP + 2 B12r
Outputs: 2 PPP + 3 H+ + FAD + 2 AdoCbl
Location: mitochondrial matrix
Enzyme or catalyst: 3xMMAB, corrinoid adenosyltransferase activity (active unit: MMAB) (EC 2.5.1.17)
Where:
  PPP = triphosphate ion
  AdoCbl = cobamamide
  3xMMAB = complex of 3 MMAB
References, PMID: 12438653, 18251506, 12514191, 33797888, 30282455, 15913339
Next: step 11

Step 11. MMAA:MUT binds AdoCbl
Inputs: 2xMMAA:2xMUT + AdoCbl
Outputs: 2xMMAA:2xMUT:AdoCbl
Location: mitochondrial matrix
Enzyme or catalyst: 2xMMAA:2xMUT, molecular carrier activity (active unit: MMAA)
Where:
  2xMMAA:2xMUT = complex of 2xMMAA, 2xMUT
  2xMMAA = complex of 2 MMAA
  2xMUT = complex of 2 MMUT
  2xMMAA:2xMUT:AdoCbl = complex of 2xMMAA:2xMUT, AdoCbl
References, PMID: 12438653, 2567699, 16281286, 15523652
Leads on, in another pathway, to: MUT isomerises L-MM-CoA to SUCC-CoA

Genes (7): MMAA, MMAB, MMACHC, MMADHC, MMUT, MTR, MTRR

Pathway: Cobalamin (Cbl) metabolism
Reactome R-CFA-9759218; GO: cobalamin metabolic process (GO:0009235)

Part of: Cobalamin (Cbl, vitamin B12) transport and metabolism

References, PMID: 33797888